# Other glycan degradation - Wujia chipingensis
KEGG pathway wcp00511
Organism: Wujia chipingensis (Prokaryotes > Bacteria > Clostridia > Wujia)
Derived from the reference map by orthology, which does not show that the pathway is active here.
Class: Metabolism > Glycan biosynthesis and metabolism

Genes:
* H9Q76_10880: DUF4981 domain-containing protein [K01190; EC 3.2.1.23]
